Tryptophan metabolism in Prevotella sp. 109 & CAG:255 (metagenomic species pangenome msp_0067)
Subsystem of Gut microbiome atlas model msp_0067, a genome-scale metabolic model of Prevotella sp. 109 & CAG:255 (metagenomic species pangenome msp_0067). It holds 9 reactions.
The model file names no subsystems; reactions are grouped by the subsystem or pathway that their identifiers have in BiGG, VMH, KEGG or MetaCyc, so a group may be only a fragment of its pathway.

- H2O + L-Tryptophan => NH3 + Pyruvate + indol in the cytosol. L-Tryotophan indole-lyase (deaminating) (EC 4.1.99.1), no gene assigned.
- H2O + Formylanthranilate <=> Formate + H+ + Anthranilate in the cytosol. N-Formylanthranilate amidohydrolase (EC 3.5.1.9), no gene assigned.
- H2O + N-Formylkynurenine <=> Formate + H+ + L-Kynurenine in the cytosol. N-Formyl-L-kynurenine amidohydrolase (EC 3.5.1.9), no gene assigned.
- H2O + 5-Hydroxy-N-formylkynurenine <=> Formate + H+ + 5-Hydroxykynurenine in the cytosol. Aryl-formylamine amidohydrolase (EC 3.5.1.9), no gene assigned.
- H2O + NAD + Indoleacetaldehyde => NADH + 2 H+ + Indoleacetate in the cytosol. Indole-3-acetaldehyde:NAD+ oxidoreductase (EC 1.2.1.3), no gene assigned.
- 2 H2O + 3-Indoleacetonitrile <=> NH3 + Indoleacetate in the cytosol. 3-Indoleacetonitrile aminohydrolase (EC 3.5.5.1), no gene assigned.
- H2O + Indole-3-acetamide => NH3 + Indoleacetate in the cytosol. Indole-3-acetamide amidohydrolase (EC 3.5.1.4), no gene assigned.
- 2 H+ + 2-Amino-3-carboxymuconate semialdehyde <=> CO2 + 2-Aminomuconate semialdehyde in the cytosol. 2-Amino-3-carboxymuconate semialdehyde carboxy-lyase (EC 4.1.1.45), no gene assigned.
- H2O + NAD + 5-Hydroxyindoleacetaldehyde => NADH + 2 H+ + 5-Hydroxyindoleacetate in the cytosol. 5-Hydroxyindoleacetaldehyde:NAD+ oxidoreductase (EC 1.2.1.3), no gene assigned.